Cell cycle organisation > organelle division > plastid division > FtsZ ring placement > MinD-interacting factor (MCD1)
Acer truncatum, MapMan bin assignment (PLAZA 5.0)

Identifier: 13.6.1.2.2
Parent bin: Cell cycle organisation > organelle division > plastid division > FtsZ ring placement

Genes assigned to this bin (1):
- Atru.chr13.78
